Pathway: Cationic antimicrobial peptide (CAMP) resistance - Xanthomonas dyei
KEGG pathway xdy01503
Organism: Xanthomonas dyei (Prokaryotes > Bacteria > other Gammaproteobacteria > Xanthomonas)
Projected from a reference pathway through KEGG orthologs, so not all of it need apply to this organism.
Class: Human Diseases > Drug resistance: antimicrobial

Cationic antimicrobial peptides (CAMPs) play an important role in host defense against microbial infection and are key components of the innate immune response. These are found among all classes of life ranging from prokaryotes to humans. In addition to the natural peptides, thousands of synthetic variants have been produced. CAMPs weaken the integrity of the bacterial inner and outer membranes and subsequently kill bacterial cells. On the other hand, bacteria have developed a number of mechanisms against CAMPs. These resistance mechanisms include decreased affinity to CAMPs by substitution of anionic cell surface constituents with cationic molecules; biosynthesis and crosslinking of cell envelope components; external trapping mechanisms that bind or neutralize the CAMPs by direct secretion of proteins, or the release of CAMPs binding molecules from the host cell surface; membrane efflux pumps; and production of peptidases.

## Interactions and regulation (reference wiring, genes placed by orthology)
* C18G peptide activates NYR95_21155 [phoQ].
* NYR95_21155 [phoQ] activates NYR95_21160 [phoP].
* NYR95_13685 [acrA]/NYR95_15380 [acrA]/NYR95_17375 [acrA] binds NYR95_13690 [acrB]/NYR95_17370 [acrB]/NYR95_15375 [acrB].
* The complex of NYR95_13685 [acrA]/NYR95_15380 [acrA]/NYR95_17375 [acrA] + NYR95_13690 [acrB]/NYR95_17370 [acrB]/NYR95_15375 [acrB] binds NYR95_18240 [tolC].
* lpxA activates KDO2-lipid A.

## Genes
* NYR95_21155: sensor histidine kinase [K07637; EC 2.7.13.3]
* NYR95_21160: response regulator transcription factor [K07660]
* NYR95_06775: phosphoethanolamine transferase [K03760; EC 2.7.8.43]
* NYR95_10365: N-acetylmuramoyl-L-alanine amidase [K01448; EC 3.5.1.28]
* NYR95_13020: N-acetylmuramoyl-L-alanine amidase [K01448; EC 3.5.1.28]
* NYR95_08090: DegQ family serine endoprotease [K04771; EC 3.4.21.107]
* NYR95_18620: thiol:disulfide interchange protein DsbA/DsbL [K03673; EC 1.8.4.15]
* NYR95_18625: thiol:disulfide interchange protein DsbA/DsbL [K03673; EC 1.8.4.15]
* NYR95_13685: efflux RND transporter periplasmic adaptor subunit [K03585]
* NYR95_15380: efflux RND transporter periplasmic adaptor subunit [K03585]
* NYR95_17375: efflux RND transporter periplasmic adaptor subunit [K03585]
* NYR95_13690: multidrug efflux RND transporter permease subunit [K18138]
* NYR95_17370: efflux RND transporter permease subunit [K18138]
* NYR95_15375: efflux RND transporter permease subunit [K18138]
* NYR95_18240: TolC family outer membrane protein [K12340]
* lpxA (NYR95_08575): acyl-ACP--UDP-N-acetylglucosamine O-acyltransferase [K00677; EC 2.3.1.129]
* mprF (NYR95_08375): bifunctional lysylphosphatidylglycerol flippase/synthetase MprF [K14205; EC 2.3.2.3]
